A KEGG organism pathway
Organism: Marilutibacter maris (Prokaryotes > Bacteria > other Gammaproteobacteria > Marilutibacter)
Derived from the reference map by orthology, which does not show that the pathway is active here.

Reaction sequence 1:
(1) Acetyl-[acyl-carrier protein] + Malonyl-[acyl-carrier protein] => Acetoacetyl-[acp]. Acetyl-[acyl-carrier protein] + Malonyl-[acyl-carrier protein] <=> Acetoacetyl-[acp] + CO2 + Acyl-carrier protein (R04355, EC 2.3.1.179, 2.3.1.41). Catalysed by 3-oxoacyl-[acyl-carrier-protein] synthase I: C9I47_3124; 3-oxoacyl-[acyl-carrier-protein] synthase II: C9I47_1272.
(2) Acetoacetyl-[acp] <=> (3R)-3-Hydroxybutanoyl-[acyl-carrier protein]. (3R)-3-Hydroxybutanoyl-[acyl-carrier protein] + NADP+ <=> Acetoacetyl-[acp] + NADPH + H+ (R04533, EC 1.1.1.100). Catalysed by 3-oxoacyl-[acyl-carrier protein] reductase: C9I47_1270, C9I47_1502, C9I47_0176, C9I47_2944.
(3) (3R)-3-Hydroxybutanoyl-[acyl-carrier protein] <=> But-2-enoyl-[acyl-carrier protein]. (3R)-3-Hydroxybutanoyl-[acyl-carrier protein] <=> But-2-enoyl-[acyl-carrier protein] + H2O (R04428, EC 4.2.1.59). Catalysed by 3-hydroxyacyl-[acyl-carrier-protein] dehydratase: C9I47_1105, C9I47_0292.
(4) But-2-enoyl-[acyl-carrier protein] <=> Butyryl-[acp]. Butyryl-[acp] + NAD+ <=> But-2-enoyl-[acyl-carrier protein] + NADH + H+ (R04429, EC 1.3.1.9). Catalysed by enoyl-[acyl-carrier protein] reductase I: C9I47_1232. Alternatively: Butyryl-[acp] + NADP+ <=> But-2-enoyl-[acyl-carrier protein] + NADPH + H+ (R04430, EC 1.3.1.10). Catalysed by enoyl-[acyl-carrier protein] reductase I: C9I47_1232.
(5) Butyryl-[acp] + Malonyl-[acyl-carrier protein] => 3-Oxohexanoyl-[acp]. Butyryl-[acp] + Malonyl-[acyl-carrier protein] <=> 3-Oxohexanoyl-[acp] + CO2 + Acyl-carrier protein (R04952, EC 2.3.1.179, 2.3.1.41). Catalysed by 3-oxoacyl-[acyl-carrier-protein] synthase I: C9I47_3124; 3-oxoacyl-[acyl-carrier-protein] synthase II: C9I47_1272.
(6) 3-Oxohexanoyl-[acp] <=> (3R)-3-Hydroxyhexanoyl-[acyl-carrier protein]. (3R)-3-Hydroxyhexanoyl-[acyl-carrier protein] + NADP+ <=> 3-Oxohexanoyl-[acp] + NADPH + H+ (R04953, EC 1.1.1.100). Catalysed by 3-oxoacyl-[acyl-carrier protein] reductase: C9I47_1270, C9I47_1502, C9I47_0176, C9I47_2944.
(7) (3R)-3-Hydroxyhexanoyl-[acyl-carrier protein] <=> trans-Hex-2-enoyl-[acp]. (3R)-3-Hydroxyhexanoyl-[acyl-carrier protein] <=> trans-Hex-2-enoyl-[acp] + H2O (R04954, EC 4.2.1.59). Catalysed by 3-hydroxyacyl-[acyl-carrier-protein] dehydratase: C9I47_1105, C9I47_0292.
(8) trans-Hex-2-enoyl-[acp] <=> Hexanoyl-[acp]. Hexanoyl-[acp] + NAD+ <=> trans-Hex-2-enoyl-[acp] + NADH + H+ (R04955, EC 1.3.1.9). Catalysed by enoyl-[acyl-carrier protein] reductase I: C9I47_1232. Alternatively: Hexanoyl-[acp] + NADP+ <=> trans-Hex-2-enoyl-[acp] + NADPH + H+ (R04956, EC 1.3.1.10). Catalysed by enoyl-[acyl-carrier protein] reductase I: C9I47_1232.
(9) Hexanoyl-[acp] + Malonyl-[acyl-carrier protein] => 3-Oxooctanoyl-[acp]. Hexanoyl-[acp] + Malonyl-[acyl-carrier protein] <=> 3-Oxooctanoyl-[acp] + CO2 + Acyl-carrier protein (R04957, EC 2.3.1.179, 2.3.1.41). Catalysed by 3-oxoacyl-[acyl-carrier-protein] synthase I: C9I47_3124; 3-oxoacyl-[acyl-carrier-protein] synthase II: C9I47_1272.
(10) 3-Oxooctanoyl-[acp] <=> (3R)-3-Hydroxyoctanoyl-[acyl-carrier protein]. (3R)-3-Hydroxyoctanoyl-[acyl-carrier protein] + NADP+ <=> 3-Oxooctanoyl-[acp] + NADPH + H+ (R04536, EC 1.1.1.100). Catalysed by 3-oxoacyl-[acyl-carrier protein] reductase: C9I47_1270, C9I47_1502, C9I47_0176, C9I47_2944.
(11) (3R)-3-Hydroxyoctanoyl-[acyl-carrier protein] <=> trans-Oct-2-enoyl-[acp]. (3R)-3-Hydroxyoctanoyl-[acyl-carrier protein] <=> trans-Oct-2-enoyl-[acp] + H2O (R04537, EC 4.2.1.59). Catalysed by 3-hydroxyacyl-[acyl-carrier-protein] dehydratase: C9I47_1105, C9I47_0292.
(12) trans-Oct-2-enoyl-[acp] <=> Octanoyl-[acp]. Octanoyl-[acp] + NAD+ <=> trans-Oct-2-enoyl-[acp] + NADH + H+ (R04958, EC 1.3.1.9). Catalysed by enoyl-[acyl-carrier protein] reductase I: C9I47_1232. Alternatively: Octanoyl-[acp] + NADP+ <=> trans-Oct-2-enoyl-[acp] + NADPH + H+ (R04959, EC 1.3.1.10). Catalysed by enoyl-[acyl-carrier protein] reductase I: C9I47_1232.
(13) Octanoyl-[acp] + Malonyl-[acyl-carrier protein] => 3-Oxodecanoyl-[acp]. Octanoyl-[acp] + Malonyl-[acyl-carrier protein] <=> 3-Oxodecanoyl-[acp] + CO2 + Acyl-carrier protein (R04960, EC 2.3.1.179, 2.3.1.41). Catalysed by 3-oxoacyl-[acyl-carrier-protein] synthase I: C9I47_3124; 3-oxoacyl-[acyl-carrier-protein] synthase II: C9I47_1272.
(14) 3-Oxodecanoyl-[acp] <=> (3R)-3-Hydroxydecanoyl-[acyl-carrier protein]. (3R)-3-Hydroxydecanoyl-[acyl-carrier protein] + NADP+ <=> 3-Oxodecanoyl-[acp] + NADPH (R04534, EC 1.1.1.100). Catalysed by 3-oxoacyl-[acyl-carrier protein] reductase: C9I47_1270, C9I47_1502, C9I47_0176, C9I47_2944.
(15) (3R)-3-Hydroxydecanoyl-[acyl-carrier protein] <=> trans-Dec-2-enoyl-[acp]. (3R)-3-Hydroxydecanoyl-[acyl-carrier protein] <=> trans-Dec-2-enoyl-[acp] + H2O (R04535, EC 4.2.1.59). Catalysed by 3-hydroxyacyl-[acyl-carrier-protein] dehydratase: C9I47_1105, C9I47_0292.
(16) trans-Dec-2-enoyl-[acp] <=> Decanoyl-[acp]. Decanoyl-[acp] + NAD+ <=> trans-Dec-2-enoyl-[acp] + NADH + H+ (R04961, EC 1.3.1.9). Catalysed by enoyl-[acyl-carrier protein] reductase I: C9I47_1232. Alternatively: Decanoyl-[acp] + NADP+ <=> trans-Dec-2-enoyl-[acp] + NADPH + H+ (R04962, EC 1.3.1.10). Catalysed by enoyl-[acyl-carrier protein] reductase I: C9I47_1232.
(17) Decanoyl-[acp] + Malonyl-[acyl-carrier protein] => 3-Oxododecanoyl-[acp]. Decanoyl-[acp] + Malonyl-[acyl-carrier protein] <=> 3-Oxododecanoyl-[acp] + CO2 + Acyl-carrier protein (R04963, EC 2.3.1.179, 2.3.1.41). Catalysed by 3-oxoacyl-[acyl-carrier-protein] synthase I: C9I47_3124; 3-oxoacyl-[acyl-carrier-protein] synthase II: C9I47_1272.
(18) 3-Oxododecanoyl-[acp] <=> (3R)-3-Hydroxydodecanoyl-[acyl-carrier protein]. (3R)-3-Hydroxydodecanoyl-[acyl-carrier protein] + NADP+ <=> 3-Oxododecanoyl-[acp] + NADPH + H+ (R04964, EC 1.1.1.100). Catalysed by 3-oxoacyl-[acyl-carrier protein] reductase: C9I47_1270, C9I47_1502, C9I47_0176, C9I47_2944.
(19) (3R)-3-Hydroxydodecanoyl-[acyl-carrier protein] <=> trans-Dodec-2-enoyl-[acp]. (3R)-3-Hydroxydodecanoyl-[acyl-carrier protein] <=> trans-Dodec-2-enoyl-[acp] + H2O (R04965, EC 4.2.1.59). Catalysed by 3-hydroxyacyl-[acyl-carrier-protein] dehydratase: C9I47_1105, C9I47_0292.
(20) trans-Dodec-2-enoyl-[acp] <=> Dodecanoyl-[acyl-carrier protein]. Dodecanoyl-[acyl-carrier protein] + NAD+ <=> trans-Dodec-2-enoyl-[acp] + NADH + H+ (R04724, EC 1.3.1.9). Catalysed by enoyl-[acyl-carrier protein] reductase I: C9I47_1232. Alternatively: Dodecanoyl-[acyl-carrier protein] + NADP+ <=> trans-Dodec-2-enoyl-[acp] + NADPH + H+ (R04725, EC 1.3.1.10). Catalysed by enoyl-[acyl-carrier protein] reductase I: C9I47_1232.
(21) Dodecanoyl-[acyl-carrier protein] + Malonyl-[acyl-carrier protein] => 3-Oxotetradecanoyl-[acp]. Dodecanoyl-[acyl-carrier protein] + Malonyl-[acyl-carrier protein] <=> 3-Oxotetradecanoyl-[acp] + CO2 + Acyl-carrier protein (R04726, EC 2.3.1.179, 2.3.1.41). Catalysed by 3-oxoacyl-[acyl-carrier-protein] synthase I: C9I47_3124; 3-oxoacyl-[acyl-carrier-protein] synthase II: C9I47_1272.
(22) 3-Oxotetradecanoyl-[acp] <=> (3R)-3-Hydroxytetradecanoyl-[acyl-carrier protein]. (3R)-3-Hydroxytetradecanoyl-[acyl-carrier protein] + NADP+ <=> 3-Oxotetradecanoyl-[acp] + NADPH + H+ (R04566, EC 1.1.1.100). Catalysed by 3-oxoacyl-[acyl-carrier protein] reductase: C9I47_1270, C9I47_1502, C9I47_0176, C9I47_2944.
(23) (3R)-3-Hydroxytetradecanoyl-[acyl-carrier protein] <=> trans-Tetradec-2-enoyl-[acp]. (3R)-3-Hydroxytetradecanoyl-[acyl-carrier protein] <=> trans-Tetradec-2-enoyl-[acp] + H2O (R04568, EC 4.2.1.59). Catalysed by 3-hydroxyacyl-[acyl-carrier-protein] dehydratase: C9I47_1105, C9I47_0292.
(24) trans-Tetradec-2-enoyl-[acp] <=> Tetradecanoyl-[acp]. Tetradecanoyl-[acp] + NAD+ <=> trans-Tetradec-2-enoyl-[acp] + NADH + H+ (R04966, EC 1.3.1.9). Catalysed by enoyl-[acyl-carrier protein] reductase I: C9I47_1232. Alternatively: Tetradecanoyl-[acp] + NADP+ <=> trans-Tetradec-2-enoyl-[acp] + NADPH + H+ (R04967, EC 1.3.1.10). Catalysed by enoyl-[acyl-carrier protein] reductase I: C9I47_1232.
(25) Tetradecanoyl-[acp] + Malonyl-[acyl-carrier protein] => 3-Oxohexadecanoyl-[acp]. Tetradecanoyl-[acp] + Malonyl-[acyl-carrier protein] <=> 3-Oxohexadecanoyl-[acp] + CO2 + Acyl-carrier protein (R04968, EC 2.3.1.179, 2.3.1.41). Catalysed by 3-oxoacyl-[acyl-carrier-protein] synthase I: C9I47_3124; 3-oxoacyl-[acyl-carrier-protein] synthase II: C9I47_1272.
(26) 3-Oxohexadecanoyl-[acp] <=> (3R)-3-Hydroxypalmitoyl-[acyl-carrier protein]. (3R)-3-Hydroxypalmitoyl-[acyl-carrier protein] + NADP+ <=> 3-Oxohexadecanoyl-[acp] + NADPH + H+ (R04543, EC 1.1.1.100). Catalysed by 3-oxoacyl-[acyl-carrier protein] reductase: C9I47_1270, C9I47_1502, C9I47_0176, C9I47_2944.
(27) (3R)-3-Hydroxypalmitoyl-[acyl-carrier protein] <=> trans-Hexadec-2-enoyl-[acp]. (3R)-3-Hydroxypalmitoyl-[acyl-carrier protein] <=> trans-Hexadec-2-enoyl-[acp] + H2O (R04544, EC 4.2.1.59). Catalysed by 3-hydroxyacyl-[acyl-carrier-protein] dehydratase: C9I47_1105, C9I47_0292.
(28) trans-Hexadec-2-enoyl-[acp] <=> Hexadecanoyl-[acp]. Hexadecanoyl-[acp] + NAD+ <=> trans-Hexadec-2-enoyl-[acp] + NADH + H+ (R04969, EC 1.3.1.9). Catalysed by enoyl-[acyl-carrier protein] reductase I: C9I47_1232. Alternatively: Hexadecanoyl-[acp] + NADP+ <=> trans-Hexadec-2-enoyl-[acp] + NADPH + H+ (R04970, EC 1.3.1.10). Catalysed by enoyl-[acyl-carrier protein] reductase I: C9I47_1232.

Reaction sequence 2 (genes listed for only part of it):
(1) Acetyl-CoA <=> Malonyl-CoA. ATP + Acetyl-CoA + HCO3- <=> ADP + Orthophosphate + Malonyl-CoA (R00742, EC 6.4.1.2). Catalysed by acetyl-CoA carboxylase, biotin carboxylase subunit: C9I47_2815; acetyl-CoA carboxylase carboxyl transferase subunit alpha: C9I47_1098; acetyl-CoA carboxylase carboxyl transferase subunit beta: C9I47_1341; acetyl-CoA carboxylase biotin carboxyl carrier protein: C9I47_2814.
(2) Malonyl-CoA => Malonyl-[acyl-carrier protein]. Malonyl-CoA + Acyl-carrier protein <=> CoA + Malonyl-[acyl-carrier protein] (R01626, EC 2.3.1.39). Catalysed by [acyl-carrier-protein] S-malonyltransferase: C9I47_1269.
(3) From the substrate of step 1: Acetyl-CoA => Acetyl-[acyl-carrier protein]. Reaction R01624. No gene is listed for this step.
(4) Acetyl-[acyl-carrier protein] + Malonyl-[acyl-carrier protein] => Acetoacetyl-[acp]. Reaction R04355 (C9I47_3124, C9I47_1272), as in step 1 of reaction sequence 1.
* Alternative to steps 3-4: Acetyl-CoA + Malonyl-[acyl-carrier protein] => Acetoacetyl-[acp]. Acetyl-CoA + Malonyl-[acyl-carrier protein] <=> Acetoacetyl-[acp] + CoA + CO2 (R10707, EC 2.3.1.180). Catalysed by 3-oxoacyl-[acyl-carrier-protein] synthase III: C9I47_1267, C9I47_1004.

Further reactions:
* Hexadecanoic acid => Palmitoyl-CoA. ATP + Hexadecanoic acid + CoA <=> AMP + Palmitoyl-CoA + Diphosphate (R01280, EC 6.2.1.3). Catalysed by long-chain-fatty-acid---CoA ligase: C9I47_1545.
* Acyl-[acyl-carrier protein] + Malonyl-[acyl-carrier protein] => 3-Oxoacyl-[acyl-carrier protein]. Acyl-[acyl-carrier protein] + Malonyl-[acyl-carrier protein] <=> 3-Oxoacyl-[acyl-carrier protein] + CO2 + Acyl-carrier protein (R02768, EC 2.3.1.179, 2.3.1.41). Catalysed by 3-oxoacyl-[acyl-carrier-protein] synthase I: C9I47_3124; 3-oxoacyl-[acyl-carrier-protein] synthase II: C9I47_1272.
* 3-Oxoacyl-[acyl-carrier protein] <=> (3R)-3-Hydroxyacyl-[acyl-carrier protein]. (3R)-3-Hydroxyacyl-[acyl-carrier protein] + NADP+ <=> 3-Oxoacyl-[acyl-carrier protein] + NADPH + H+ (R02767, EC 1.1.1.100). Catalysed by 3-oxoacyl-[acyl-carrier protein] reductase: C9I47_1270, C9I47_1502, C9I47_0176, C9I47_2944.
* (3R)-3-Hydroxyacyl-[acyl-carrier protein] <=> trans-2,3-Dehydroacyl-[acyl-carrier protein]. (3R)-3-Hydroxyacyl-[acyl-carrier protein] <=> trans-2,3-Dehydroacyl-[acyl-carrier protein] + H2O (R10208, EC 4.2.1.59). Catalysed by 3-hydroxyacyl-[acyl-carrier-protein] dehydratase: C9I47_1105, C9I47_0292.
* trans-2,3-Dehydroacyl-[acyl-carrier protein] <=> Acyl-[acyl-carrier protein]. Acyl-[acyl-carrier protein] + NAD+ <=> trans-2,3-Dehydroacyl-[acyl-carrier protein] + NADH + H+ (R01403, EC 1.3.1.9). Catalysed by enoyl-[acyl-carrier protein] reductase I: C9I47_1232.
* trans-2,3-Dehydroacyl-[acyl-carrier protein] <=> Acyl-[acyl-carrier protein]. Acyl-[acyl-carrier protein] + NADP+ <=> trans-2,3-Dehydroacyl-[acyl-carrier protein] + NADPH + H+ (R01404, EC 1.3.1.10). Catalysed by enoyl-[acyl-carrier protein] reductase I: C9I47_1232.
* Hexadecanoyl-[acp] + Malonyl-[acyl-carrier protein] => 3-Oxostearoyl-[acp]. Hexadecanoyl-[acp] + Malonyl-[acyl-carrier protein] <=> 3-Oxostearoyl-[acp] + Acyl-carrier protein + CO2 (R07762, EC 2.3.1.179, 2.3.1.41). Catalysed by 3-oxoacyl-[acyl-carrier-protein] synthase I: C9I47_3124; 3-oxoacyl-[acyl-carrier-protein] synthase II: C9I47_1272.
* 3-Oxostearoyl-[acp] <=> (3R)-3-Hydroxyoctadecanoyl-[acyl-carrier protein]. 3-Oxostearoyl-[acp] + NADPH + H+ <=> (3R)-3-Hydroxyoctadecanoyl-[acyl-carrier protein] + NADP+ (R07763, EC 1.1.1.100). Catalysed by 3-oxoacyl-[acyl-carrier protein] reductase: C9I47_1270, C9I47_1502, C9I47_0176, C9I47_2944.
* (3R)-3-Hydroxyoctadecanoyl-[acyl-carrier protein] <=> (2E)-Octadecenoyl-[acp]. (3R)-3-Hydroxyoctadecanoyl-[acyl-carrier protein] <=> (2E)-Octadecenoyl-[acp] + H2O (R07764, EC 2.3.1.-, 4.2.1.-). Catalysed by 3-hydroxyacyl-[acyl-carrier-protein] dehydratase: C9I47_1105, C9I47_0292.
* (2E)-Octadecenoyl-[acp] <=> Octadecanoyl-[acyl-carrier protein]. (2E)-Octadecenoyl-[acp] + NADH + H+ <=> Octadecanoyl-[acyl-carrier protein] + NAD+ (R07765, EC 1.3.1.9). Catalysed by enoyl-[acyl-carrier protein] reductase I: C9I47_1232.
* Long-chain fatty acid => Long-chain acyl-CoA. ATP + Long-chain fatty acid + CoA <=> AMP + Diphosphate + Long-chain acyl-CoA (R00390, EC 6.2.1.3). Catalysed by long-chain-fatty-acid---CoA ligase: C9I47_1545.

Other genes on the map:
* C9I47_0290: acyl carrier protein [K02078]
* C9I47_1271: acyl carrier protein [K02078]

Compounds on the reference map, across all species:
Acetyl-CoA; Malonyl-CoA; Palmitoyl-CoA; Acyl-[acyl-carrier protein]; Acyl-carrier protein; Hexadecanoic acid; Malonate; Long-chain fatty acid; 3-Oxoacyl-[acyl-carrier protein]; trans-2,3-Dehydroacyl-[acyl-carrier protein]; (9Z)-Octadecenoic acid; Oleoyl-[acyl-carrier protein]; Malonyl-[acyl-carrier protein]; (3R)-3-Hydroxyacyl-[acyl-carrier protein]; Octadecanoic acid; Decanoic acid; Dodecanoic acid; Long-chain acyl-CoA; Acetyl-[acyl-carrier protein]; Octadecanoyl-[acyl-carrier protein]; cis-Dec-3-enoyl-[acp]; But-2-enoyl-[acyl-carrier protein]; (3R)-3-Hydroxybutanoyl-[acyl-carrier protein]; (3R)-3-Hydroxydecanoyl-[acyl-carrier protein]; (3R)-3-Hydroxyoctanoyl-[acyl-carrier protein]; (3R)-3-Hydroxypalmitoyl-[acyl-carrier protein]; (3R)-3-Hydroxytetradecanoyl-[acyl-carrier protein]; Dodecanoyl-[acyl-carrier protein]; Acetoacetyl-[acp]; Butyryl-[acp]; 3-Oxohexanoyl-[acp]; (3R)-3-Hydroxyhexanoyl-[acyl-carrier protein]; trans-Hex-2-enoyl-[acp]; Hexanoyl-[acp]; 3-Oxooctanoyl-[acp]; trans-Oct-2-enoyl-[acp]; Octanoyl-[acp]; 3-Oxodecanoyl-[acp]; trans-Dec-2-enoyl-[acp]; Decanoyl-[acp]; 3-Oxododecanoyl-[acp]; (3R)-3-Hydroxydodecanoyl-[acyl-carrier protein]; trans-Dodec-2-enoyl-[acp]; 3-Oxotetradecanoyl-[acp]; trans-Tetradec-2-enoyl-[acp]; Tetradecanoyl-[acp]; 3-Oxohexadecanoyl-[acp]; trans-Hexadec-2-enoyl-[acp]; Hexadecanoyl-[acp]; Octanoic acid; Tetradecanoic acid; (9Z)-Hexadecenoic acid; 3-Oxostearoyl-[acp]; (3R)-3-Hydroxyoctadecanoyl-[acyl-carrier protein]; (2E)-Octadecenoyl-[acp]; Hexadecenoyl-[acyl-carrier protein]; Long-chain acyl-[acyl-carrier protein]; n-7 Unsaturated acyl-[acyl-carrier protein]

Name of this pathway: Fatty acid biosynthesis - Marilutibacter maris
KEGG pathway lmb00061
Class: Metabolism > Lipid metabolism

Modules complete in this genome:
* beta-Oxidation, acyl-CoA synthesis (M00086)
* Fatty acid biosynthesis, initiation (M00082)
* Fatty acid biosynthesis, elongation (M00083)

Related pathways:
* Citrate cycle (TCA cycle); Fatty acid degradation; beta-Alanine metabolism; Glycerolipid metabolism; Glycerophospholipid metabolism; Pyruvate metabolism; Lipoic acid metabolism
